Alpha-ribazole biosynthesis in Hyphomicrobium facile

Class: Nucleoside biosynthesis. Proteins placed by automatic annotation (unreviewed entries).

Sub-pathway: alpha-ribazole from 5,6-dimethylbenzimidazole
Step 1 of 2: nicotinate-nucleotide--dimethylbenzimidazole phosphoribosyltransferase (EC 2.4.2.21). Genes: SAMN04488557_2587 (A0A1I7NLE8)
  5,6-dimethylbenzimidazole + nicotinate beta-D-ribonucleotide = alpha-ribazole 5'-phosphate + nicotinate + H(+) [RHEA:11196]
